Organism: Amylibacter IMCC11727, genome GCF_029854195.1 (Alphaproteobacteria); 5 of 9 orthologous groups of one pathway present.

- FolE2, GTP cyclohydrolase II (COG1469; EC 3.5.4.16): QBD29_RS12210 (WP_280098370.1, 375 aa)
- FolB, Dihydroneopterin aldolase (COG1539; EC 4.1.2.25): QBD29_RS12150 (WP_280098358.1, 297 aa)
- FolK, 7,8-dihydro-6-hydroxymethylpterin-pyrophosphokinase (COG0801; EC 2.7.6.3): QBD29_RS03665 (WP_280101026.1, 187 aa)
- FolP, Dihydropteroate synthase (COG0294; EC 2.5.1.15): QBD29_RS12135 (WP_280098355.1, 334 aa)
- FolC, Folylpolyglutamate synthase/Dihydrofolate synthase (COG0285; EC 6.3.2.12;EC 6.3.2.17): QBD29_RS00875 (WP_280101007.1, 411 aa)
Not found in this genome: FolE (COG0302), NIF3 (COG0327), PhoA (COG1785), FolA (COG0262)

Pathway or system: Folate biosynthesis.
